DNA damage response > nucleotide excision repair (NER) > XPF-ERCC1 DNA repair endonuclease complex > endonuclease component XPF
Cardamine hirsuta, MapMan bin assignment (PLAZA 5.0)

Identifier: 14.6.4.1
Parent bin: DNA damage response > nucleotide excision repair (NER) > XPF-ERCC1 DNA repair endonuclease complex

Genes assigned to this bin (1):
- CARHR213220
